Organism: Thiothrix caldifontis. Proteins placed by automatic annotation (unreviewed entries).

Sub-pathway: glutaryl-CoA from L-lysine
Step 6 of 6: dihydrolipoyllysine-residue succinyltransferase (EC 2.3.1.61). Genes: SAMN05660964_01369 (A0A1H4A8W0)
  N(6)-[(R)-dihydrolipoyl]-L-lysyl-[protein] + succinyl-CoA = N(6)-[(R)-S(8)-succinyldihydrolipoyl]-L-lysyl-[protein] + CoA [RHEA:15213]

Pathway: L-lysine degradation via saccharopine pathway (amino-acid degradation) in Thiothrix caldifontis.
